One subsystem of EMBL GEMs Sediminibacterium ginsengisoli DSM 22335, a genome-scale metabolic model of Sediminibacterium ginsengisoli DSM 22335: 10 reactions and 1 gene.
The model file names no subsystems; reactions are grouped by the subsystem or pathway that their identifiers have in BiGG, VMH, KEGG or MetaCyc, so a group may be only a fragment of its pathway.

reaction | equation | compartment | EC | gene rule | PMID
3 Hydroxyacyl ACPCoA Transacylase | (R)-3-Hydroxydecanoyl-[acyl-carrier protein] + Coenzyme A <=> Acyl carrier protein + (R)-Hydroxydecanoyl-CoA | cytosol | - | - | -
3 Hydroxyacyl ACPCoA Transacylase | (R)-3-Hydroxydodecanoyl-[acyl-carrier protein] + Coenzyme A <=> Acyl carrier protein + (R)-3-Hydroxydodecanoyl-CoA | cytosol | - | - | -
3 Hydroxyacyl ACPCoA Transacylase | (R)-3-Hydroxytetradecanoyl-[acyl-carrier protein] + Coenzyme A <=> Acyl carrier protein + (R)-3-hydroxytetradecanoyl-coa | cytosol | - | - | -
3 Hydroxyacyl ACPCoA Transacylase | (R)-3-Hydroxyhexanoyl-[acyl-carrier protein] + Coenzyme A <=> Acyl carrier protein + (R)-Hydroxyhexanoyl-CoA | cytosol | - | - | -
3 Hydroxyacyl ACPCoA Transacylase | (R)-3-Hydroxyoctanoyl-[acyl-carrier protein] + Coenzyme A <=> Acyl carrier protein + (R)-Hydroxyoctanoyl-CoA | cytosol | - | - | -
3R  3 Hydroxyacyl CoANADP oxidoreductase | 3-Oxooctanoyl-CoA + H+ + Nicotinamide adenine dinucleotide phosphate - reduced <=> Nicotinamide adenine dinucleotide phosphate + (R)-Hydroxyoctanoyl-CoA | cytosol | 1.1.1.36 | WP_078830860.1 | -
3R  3 Hydroxyacyl CoANADP oxidoreductase | 3-Oxohexanoyl-CoA + H+ + Nicotinamide adenine dinucleotide phosphate - reduced <=> Nicotinamide adenine dinucleotide phosphate + (R)-Hydroxyhexanoyl-CoA | cytosol | 1.1.1.36 | WP_078830860.1 | -
3R  3 Hydroxyacyl CoANADP oxidoreductase | 3-Oxotetradecanoyl-CoA + H+ + Nicotinamide adenine dinucleotide phosphate - reduced <=> Nicotinamide adenine dinucleotide phosphate + (R)-3-hydroxytetradecanoyl-coa | cytosol | 1.1.1.36 | WP_078830860.1 | -
R  Hydroxyacyl CoANADP oxidoreductase | 3-Oxododecanoyl-CoA + H+ + Nicotinamide adenine dinucleotide phosphate - reduced <=> Nicotinamide adenine dinucleotide phosphate + (R)-3-Hydroxydodecanoyl-CoA | cytosol | - | WP_078830860.1 | -
3R  3 Hydroxyacyl CoANADP oxidoreductase | 3-Oxodecanoyl-CoA + H+ + Nicotinamide adenine dinucleotide phosphate - reduced <=> Nicotinamide adenine dinucleotide phosphate + (R)-Hydroxydecanoyl-CoA | cytosol | 1.1.1.36 | WP_078830860.1 | -

Subsystem: PHAs Metabolism